One subsystem of EMBL GEMs Terriglobus saanensis SP1PR4, a genome-scale metabolic model of Terriglobus saanensis SP1PR4: 11 reactions and 8 genes.
The model file names no subsystems; reactions are grouped by the subsystem or pathway that their identifiers have in BiGG, VMH, KEGG or MetaCyc, so a group may be only a fragment of its pathway.

reaction | equation | compartment | EC | gene rule | PMID
Tetrahydrodipicolinate acetyltransferase | Acetyl-CoA + H2O + 2,3,4,5-Tetrahydrodipicolinate → CoA + N Acetyl L 2 amino 6 oxopimelate | cytosol | 2.3.1.-, 2.3.1.89 | WP_013570183.1 | -
Acetyl L L diaminopimelate aminotransferase | L-Glutamate + N Acetyl L 2 amino 6 oxopimelate → 2-Oxoglutarate + N6 Acetyl LL 2 6 diaminopimelate | cytosol | - | - | -
N6 acetyl LL 2 6 diaminoheptanedioate amidohydrolase | H2O + N6 Acetyl LL 2 6 diaminopimelate ⇌ LL-2,6-Diaminoheptanedioate + Acetate | cytosol | - | WP_013570576.1 | -
Ornithine transaminase | 2-Oxoglutarate + L Ornithine → L-Glutamate + L-Glutamate 5-semialdehyde | cytosol | 2.6.1.13 | WP_049781127.1 | -
Histidinol phosphate transaminase | L-Glutamate + 3-(Imidazol-4-yl)-2-oxopropyl phosphate → 2-Oxoglutarate + H+ + L-Histidinol phosphate | cytosol | 2.6.1.9 | WP_013569554.1 | -
Ornithine transacetylase | N2-Acetyl-L-ornithine + L-Glutamate ⇌ N-Acetyl-L-glutamate + L Ornithine | cytosol | 2.3.1.35 | - | -
Imidazole glycerol 3 phosphate synthase | L-Glutamine + 5-[(5-phospho-1-deoxyribulos-1-ylamino)methylideneamino]-1-(5-phosphoribosyl)imidazole-4-carboxamide → 5-Amino-1-(5-Phospho-D-ribosyl)imidazole-4-carboxamide + D-erythro-1-(Imidazol-4-yl)glycerol 3-phosphate + L-Glutamate + 2 H+ | cytosol | 2.4.2.-, 4.1.3.-, 4.3.2. | WP_013569557.1 | -
Imidazoleglycerol phosphate dehydratase | D-erythro-1-(Imidazol-4-yl)glycerol 3-phosphate + H+ → H2O + 3-(Imidazol-4-yl)-2-oxopropyl phosphate | cytosol | 4.2.1.19 | WP_013569555.1 | -
Tryptophanase  L cysteine | L-Cysteine + H2O → H+ + Hydrogen sulfide + Ammonium + Pyruvate | cytosol | 4.4.1.1, 4.4.1.28, 4.4.1.8 | WP_013568959.1 | -
L methionine R oxide reductase  trdrd | Reduced thioredoxin + L methionine R oxide → H2O + L-Methionine + Oxidized thioredoxin | cytosol | - | WP_013568003.1 | -
L methionine R oxide  H2O2 | Hydrogen peroxide + L-Methionine → H2O + L methionine R oxide | cytosol | - | WP_013568003.1 | -

Genes: WP_013570576.1, WP_013570183.1, WP_013569554.1, WP_013569557.1, WP_013569555.1, WP_013568003.1, WP_049781127.1, WP_013568959.1

Subsystem: Amino acids and related molecules